# Fatty acid biosynthesis - Roseovarius faecimaris
KEGG pathway rom00061
Organism: Roseovarius faecimaris (Prokaryotes > Bacteria > Alphaproteobacteria > Roseovarius)
The steps and any description are KEGG's general ones. This genome's genes are matched to them by orthology.
Class: Metabolism > Lipid metabolism

Fatty acid biosynthesis, elongation (module M00083, complete in this genome)
1) Acetyl-[acyl-carrier protein] + Malonyl-[acyl-carrier protein] => Acetoacetyl-[acp]. Acetyl-[acyl-carrier protein] + Malonyl-[acyl-carrier protein] <=> Acetoacetyl-[acp] + CO2 + Acyl-carrier protein (R04355, EC 2.3.1.179, 2.3.1.41). Catalysed by 3-oxoacyl-[acyl-carrier-protein] synthase I: EI983_11600; 3-oxoacyl-[acyl-carrier-protein] synthase II: fabF (EI983_10115).
2) Acetoacetyl-[acp] <=> (3R)-3-Hydroxybutanoyl-[acyl-carrier protein]. (3R)-3-Hydroxybutanoyl-[acyl-carrier protein] + NADP+ <=> Acetoacetyl-[acp] + NADPH + H+ (R04533, EC 1.1.1.100). Catalysed by 3-oxoacyl-[acyl-carrier protein] reductase: EI983_06940, EI983_00880, fabG (EI983_10140), fabG (EI983_13855), EI983_06970.
3) (3R)-3-Hydroxybutanoyl-[acyl-carrier protein] <=> But-2-enoyl-[acyl-carrier protein]. (3R)-3-Hydroxybutanoyl-[acyl-carrier protein] <=> But-2-enoyl-[acyl-carrier protein] + H2O (R04428, EC 4.2.1.59). Catalysed by 3-hydroxyacyl-[acyl-carrier protein] dehydratase / trans-2-decenoyl-[acyl-carrier protein] isomerase: EI983_11610; 3-hydroxyacyl-[acyl-carrier-protein] dehydratase: fabZ (EI983_09920).
4) But-2-enoyl-[acyl-carrier protein] <=> Butyryl-[acp]. Butyryl-[acp] + NAD+ <=> But-2-enoyl-[acyl-carrier protein] + NADH + H+ (R04429, EC 1.3.1.9). Catalysed by enoyl-[acyl-carrier protein] reductase I: fabI (EI983_07385), EI983_11595. Alternatively: Butyryl-[acp] + NADP+ <=> But-2-enoyl-[acyl-carrier protein] + NADPH + H+ (R04430, EC 1.3.1.10). Catalysed by enoyl-[acyl-carrier protein] reductase I: fabI, EI983_11595.
5) Butyryl-[acp] + Malonyl-[acyl-carrier protein] => 3-Oxohexanoyl-[acp]. Butyryl-[acp] + Malonyl-[acyl-carrier protein] <=> 3-Oxohexanoyl-[acp] + CO2 + Acyl-carrier protein (R04952, EC 2.3.1.179, 2.3.1.41). Catalysed by 3-oxoacyl-[acyl-carrier-protein] synthase I: EI983_11600; 3-oxoacyl-[acyl-carrier-protein] synthase II: fabF.
6) 3-Oxohexanoyl-[acp] <=> (3R)-3-Hydroxyhexanoyl-[acyl-carrier protein]. (3R)-3-Hydroxyhexanoyl-[acyl-carrier protein] + NADP+ <=> 3-Oxohexanoyl-[acp] + NADPH + H+ (R04953, EC 1.1.1.100). Catalysed by 3-oxoacyl-[acyl-carrier protein] reductase: EI983_06940, EI983_00880, fabG, EI983_06970.
7) (3R)-3-Hydroxyhexanoyl-[acyl-carrier protein] <=> trans-Hex-2-enoyl-[acp]. (3R)-3-Hydroxyhexanoyl-[acyl-carrier protein] <=> trans-Hex-2-enoyl-[acp] + H2O (R04954, EC 4.2.1.59). Catalysed by 3-hydroxyacyl-[acyl-carrier protein] dehydratase / trans-2-decenoyl-[acyl-carrier protein] isomerase: EI983_11610; 3-hydroxyacyl-[acyl-carrier-protein] dehydratase: fabZ.
8) trans-Hex-2-enoyl-[acp] <=> Hexanoyl-[acp]. Hexanoyl-[acp] + NAD+ <=> trans-Hex-2-enoyl-[acp] + NADH + H+ (R04955, EC 1.3.1.9). Catalysed by enoyl-[acyl-carrier protein] reductase I: fabI, EI983_11595. Alternatively: Hexanoyl-[acp] + NADP+ <=> trans-Hex-2-enoyl-[acp] + NADPH + H+ (R04956, EC 1.3.1.10). Catalysed by enoyl-[acyl-carrier protein] reductase I: fabI, EI983_11595.
9) Hexanoyl-[acp] + Malonyl-[acyl-carrier protein] => 3-Oxooctanoyl-[acp]. Hexanoyl-[acp] + Malonyl-[acyl-carrier protein] <=> 3-Oxooctanoyl-[acp] + CO2 + Acyl-carrier protein (R04957, EC 2.3.1.179, 2.3.1.41). Catalysed by 3-oxoacyl-[acyl-carrier-protein] synthase I: EI983_11600; 3-oxoacyl-[acyl-carrier-protein] synthase II: fabF.
10) 3-Oxooctanoyl-[acp] <=> (3R)-3-Hydroxyoctanoyl-[acyl-carrier protein]. (3R)-3-Hydroxyoctanoyl-[acyl-carrier protein] + NADP+ <=> 3-Oxooctanoyl-[acp] + NADPH + H+ (R04536, EC 1.1.1.100). Catalysed by 3-oxoacyl-[acyl-carrier protein] reductase: EI983_06940, EI983_00880, fabG, EI983_06970.
11) (3R)-3-Hydroxyoctanoyl-[acyl-carrier protein] <=> trans-Oct-2-enoyl-[acp]. (3R)-3-Hydroxyoctanoyl-[acyl-carrier protein] <=> trans-Oct-2-enoyl-[acp] + H2O (R04537, EC 4.2.1.59). Catalysed by 3-hydroxyacyl-[acyl-carrier protein] dehydratase / trans-2-decenoyl-[acyl-carrier protein] isomerase: EI983_11610; 3-hydroxyacyl-[acyl-carrier-protein] dehydratase: fabZ.
12) trans-Oct-2-enoyl-[acp] <=> Octanoyl-[acp]. Octanoyl-[acp] + NAD+ <=> trans-Oct-2-enoyl-[acp] + NADH + H+ (R04958, EC 1.3.1.9). Catalysed by enoyl-[acyl-carrier protein] reductase I: fabI, EI983_11595. Alternatively: Octanoyl-[acp] + NADP+ <=> trans-Oct-2-enoyl-[acp] + NADPH + H+ (R04959, EC 1.3.1.10). Catalysed by enoyl-[acyl-carrier protein] reductase I: fabI, EI983_11595.
13) Octanoyl-[acp] + Malonyl-[acyl-carrier protein] => 3-Oxodecanoyl-[acp]. Octanoyl-[acp] + Malonyl-[acyl-carrier protein] <=> 3-Oxodecanoyl-[acp] + CO2 + Acyl-carrier protein (R04960, EC 2.3.1.179, 2.3.1.41). Catalysed by 3-oxoacyl-[acyl-carrier-protein] synthase I: EI983_11600; 3-oxoacyl-[acyl-carrier-protein] synthase II: fabF.
14) 3-Oxodecanoyl-[acp] <=> (3R)-3-Hydroxydecanoyl-[acyl-carrier protein]. (3R)-3-Hydroxydecanoyl-[acyl-carrier protein] + NADP+ <=> 3-Oxodecanoyl-[acp] + NADPH (R04534, EC 1.1.1.100). Catalysed by 3-oxoacyl-[acyl-carrier protein] reductase: EI983_06940, EI983_00880, fabG, EI983_06970.
15) (3R)-3-Hydroxydecanoyl-[acyl-carrier protein] <=> trans-Dec-2-enoyl-[acp]. (3R)-3-Hydroxydecanoyl-[acyl-carrier protein] <=> trans-Dec-2-enoyl-[acp] + H2O (R04535, EC 4.2.1.59). Catalysed by 3-hydroxyacyl-[acyl-carrier protein] dehydratase / trans-2-decenoyl-[acyl-carrier protein] isomerase: EI983_11610; 3-hydroxyacyl-[acyl-carrier-protein] dehydratase: fabZ.
16) trans-Dec-2-enoyl-[acp] <=> Decanoyl-[acp]. Decanoyl-[acp] + NAD+ <=> trans-Dec-2-enoyl-[acp] + NADH + H+ (R04961, EC 1.3.1.9). Catalysed by enoyl-[acyl-carrier protein] reductase I: fabI, EI983_11595. Alternatively: Decanoyl-[acp] + NADP+ <=> trans-Dec-2-enoyl-[acp] + NADPH + H+ (R04962, EC 1.3.1.10). Catalysed by enoyl-[acyl-carrier protein] reductase I: fabI, EI983_11595.
17) Decanoyl-[acp] + Malonyl-[acyl-carrier protein] => 3-Oxododecanoyl-[acp]. Decanoyl-[acp] + Malonyl-[acyl-carrier protein] <=> 3-Oxododecanoyl-[acp] + CO2 + Acyl-carrier protein (R04963, EC 2.3.1.179, 2.3.1.41). Catalysed by 3-oxoacyl-[acyl-carrier-protein] synthase I: EI983_11600; 3-oxoacyl-[acyl-carrier-protein] synthase II: fabF.
18) 3-Oxododecanoyl-[acp] <=> (3R)-3-Hydroxydodecanoyl-[acyl-carrier protein]. (3R)-3-Hydroxydodecanoyl-[acyl-carrier protein] + NADP+ <=> 3-Oxododecanoyl-[acp] + NADPH + H+ (R04964, EC 1.1.1.100). Catalysed by 3-oxoacyl-[acyl-carrier protein] reductase: EI983_06940, EI983_00880, fabG, EI983_06970.
19) (3R)-3-Hydroxydodecanoyl-[acyl-carrier protein] <=> trans-Dodec-2-enoyl-[acp]. (3R)-3-Hydroxydodecanoyl-[acyl-carrier protein] <=> trans-Dodec-2-enoyl-[acp] + H2O (R04965, EC 4.2.1.59). Catalysed by 3-hydroxyacyl-[acyl-carrier protein] dehydratase / trans-2-decenoyl-[acyl-carrier protein] isomerase: EI983_11610; 3-hydroxyacyl-[acyl-carrier-protein] dehydratase: fabZ.
20) trans-Dodec-2-enoyl-[acp] <=> Dodecanoyl-[acyl-carrier protein]. Dodecanoyl-[acyl-carrier protein] + NAD+ <=> trans-Dodec-2-enoyl-[acp] + NADH + H+ (R04724, EC 1.3.1.9). Catalysed by enoyl-[acyl-carrier protein] reductase I: fabI, EI983_11595. Alternatively: Dodecanoyl-[acyl-carrier protein] + NADP+ <=> trans-Dodec-2-enoyl-[acp] + NADPH + H+ (R04725, EC 1.3.1.10). Catalysed by enoyl-[acyl-carrier protein] reductase I: fabI, EI983_11595.
21) Dodecanoyl-[acyl-carrier protein] + Malonyl-[acyl-carrier protein] => 3-Oxotetradecanoyl-[acp]. Dodecanoyl-[acyl-carrier protein] + Malonyl-[acyl-carrier protein] <=> 3-Oxotetradecanoyl-[acp] + CO2 + Acyl-carrier protein (R04726, EC 2.3.1.179, 2.3.1.41). Catalysed by 3-oxoacyl-[acyl-carrier-protein] synthase I: EI983_11600; 3-oxoacyl-[acyl-carrier-protein] synthase II: fabF.
22) 3-Oxotetradecanoyl-[acp] <=> (3R)-3-Hydroxytetradecanoyl-[acyl-carrier protein]. (3R)-3-Hydroxytetradecanoyl-[acyl-carrier protein] + NADP+ <=> 3-Oxotetradecanoyl-[acp] + NADPH + H+ (R04566, EC 1.1.1.100). Catalysed by 3-oxoacyl-[acyl-carrier protein] reductase: EI983_06940, EI983_00880, fabG, EI983_06970.
23) (3R)-3-Hydroxytetradecanoyl-[acyl-carrier protein] <=> trans-Tetradec-2-enoyl-[acp]. (3R)-3-Hydroxytetradecanoyl-[acyl-carrier protein] <=> trans-Tetradec-2-enoyl-[acp] + H2O (R04568, EC 4.2.1.59). Catalysed by 3-hydroxyacyl-[acyl-carrier protein] dehydratase / trans-2-decenoyl-[acyl-carrier protein] isomerase: EI983_11610; 3-hydroxyacyl-[acyl-carrier-protein] dehydratase: fabZ.
24) trans-Tetradec-2-enoyl-[acp] <=> Tetradecanoyl-[acp]. Tetradecanoyl-[acp] + NAD+ <=> trans-Tetradec-2-enoyl-[acp] + NADH + H+ (R04966, EC 1.3.1.9). Catalysed by enoyl-[acyl-carrier protein] reductase I: fabI, EI983_11595. Alternatively: Tetradecanoyl-[acp] + NADP+ <=> trans-Tetradec-2-enoyl-[acp] + NADPH + H+ (R04967, EC 1.3.1.10). Catalysed by enoyl-[acyl-carrier protein] reductase I: fabI, EI983_11595.
25) Tetradecanoyl-[acp] + Malonyl-[acyl-carrier protein] => 3-Oxohexadecanoyl-[acp]. Tetradecanoyl-[acp] + Malonyl-[acyl-carrier protein] <=> 3-Oxohexadecanoyl-[acp] + CO2 + Acyl-carrier protein (R04968, EC 2.3.1.179, 2.3.1.41). Catalysed by 3-oxoacyl-[acyl-carrier-protein] synthase I: EI983_11600; 3-oxoacyl-[acyl-carrier-protein] synthase II: fabF.
26) 3-Oxohexadecanoyl-[acp] <=> (3R)-3-Hydroxypalmitoyl-[acyl-carrier protein]. (3R)-3-Hydroxypalmitoyl-[acyl-carrier protein] + NADP+ <=> 3-Oxohexadecanoyl-[acp] + NADPH + H+ (R04543, EC 1.1.1.100). Catalysed by 3-oxoacyl-[acyl-carrier protein] reductase: EI983_06940, EI983_00880, fabG, EI983_06970.
27) (3R)-3-Hydroxypalmitoyl-[acyl-carrier protein] <=> trans-Hexadec-2-enoyl-[acp]. (3R)-3-Hydroxypalmitoyl-[acyl-carrier protein] <=> trans-Hexadec-2-enoyl-[acp] + H2O (R04544, EC 4.2.1.59). Catalysed by 3-hydroxyacyl-[acyl-carrier protein] dehydratase / trans-2-decenoyl-[acyl-carrier protein] isomerase: EI983_11610; 3-hydroxyacyl-[acyl-carrier-protein] dehydratase: fabZ.
28) trans-Hexadec-2-enoyl-[acp] <=> Hexadecanoyl-[acp]. Hexadecanoyl-[acp] + NAD+ <=> trans-Hexadec-2-enoyl-[acp] + NADH + H+ (R04969, EC 1.3.1.9). Catalysed by enoyl-[acyl-carrier protein] reductase I: fabI, EI983_11595. Alternatively: Hexadecanoyl-[acp] + NADP+ <=> trans-Hexadec-2-enoyl-[acp] + NADPH + H+ (R04970, EC 1.3.1.10). Catalysed by enoyl-[acyl-carrier protein] reductase I: fabI, EI983_11595.

Fatty acid biosynthesis, initiation (module M00082, complete in this genome)
1) Acetyl-CoA <=> Malonyl-CoA. ATP + Acetyl-CoA + HCO3- <=> ADP + Orthophosphate + Malonyl-CoA (R00742, EC 6.4.1.2). Catalysed by acetyl-CoA carboxylase, biotin carboxylase subunit: EI983_15380, EI983_01780, accC (EI983_09440); acetyl-CoA carboxylase carboxyl transferase subunit alpha: EI983_15905; acetyl-CoA carboxylase carboxyl transferase subunit beta: EI983_15495; acetyl-CoA carboxylase biotin carboxyl carrier protein: accB (EI983_09435), EI983_01775, EI983_15385.
2) Malonyl-CoA => Malonyl-[acyl-carrier protein]. Malonyl-CoA + Acyl-carrier protein <=> CoA + Malonyl-[acyl-carrier protein] (R01626, EC 2.3.1.39). Catalysed by [acyl-carrier-protein] S-malonyltransferase: fabD (EI983_10150).
3) From the substrate of step 1: Acetyl-CoA => Acetyl-[acyl-carrier protein]. Reaction R01624. No gene is listed for this step.
4) Acetyl-[acyl-carrier protein] + Malonyl-[acyl-carrier protein] => Acetoacetyl-[acp]. Reaction R04355 (EI983_11600, fabF), as in step 1 of module M00083.
Alternative to steps 3-4: Acetyl-CoA + Malonyl-[acyl-carrier protein] => Acetoacetyl-[acp]. Acetyl-CoA + Malonyl-[acyl-carrier protein] <=> Acetoacetyl-[acp] + CoA + CO2 (R10707, EC 2.3.1.180). Catalysed by 3-oxoacyl-[acyl-carrier-protein] synthase III: EI983_10190.

Further reactions
Hexadecanoic acid => Palmitoyl-CoA. ATP + Hexadecanoic acid + CoA <=> AMP + Palmitoyl-CoA + Diphosphate (R01280, EC 6.2.1.3). Catalysed by long-chain-fatty-acid---CoA ligase: EI983_01065, EI983_12665.
Acyl-[acyl-carrier protein] + Malonyl-[acyl-carrier protein] => 3-Oxoacyl-[acyl-carrier protein]. Acyl-[acyl-carrier protein] + Malonyl-[acyl-carrier protein] <=> 3-Oxoacyl-[acyl-carrier protein] + CO2 + Acyl-carrier protein (R02768, EC 2.3.1.179, 2.3.1.41). Catalysed by 3-oxoacyl-[acyl-carrier-protein] synthase I: EI983_11600; 3-oxoacyl-[acyl-carrier-protein] synthase II: fabF.
3-Oxoacyl-[acyl-carrier protein] <=> (3R)-3-Hydroxyacyl-[acyl-carrier protein]. (3R)-3-Hydroxyacyl-[acyl-carrier protein] + NADP+ <=> 3-Oxoacyl-[acyl-carrier protein] + NADPH + H+ (R02767, EC 1.1.1.100). Catalysed by 3-oxoacyl-[acyl-carrier protein] reductase: EI983_06940, EI983_00880, fabG, EI983_06970.
(3R)-3-Hydroxyacyl-[acyl-carrier protein] <=> trans-2,3-Dehydroacyl-[acyl-carrier protein]. (3R)-3-Hydroxyacyl-[acyl-carrier protein] <=> trans-2,3-Dehydroacyl-[acyl-carrier protein] + H2O (R10208, EC 4.2.1.59). Catalysed by 3-hydroxyacyl-[acyl-carrier protein] dehydratase / trans-2-decenoyl-[acyl-carrier protein] isomerase: EI983_11610; 3-hydroxyacyl-[acyl-carrier-protein] dehydratase: fabZ.
trans-2,3-Dehydroacyl-[acyl-carrier protein] <=> Acyl-[acyl-carrier protein]. Acyl-[acyl-carrier protein] + NAD+ <=> trans-2,3-Dehydroacyl-[acyl-carrier protein] + NADH + H+ (R01403, EC 1.3.1.9). Catalysed by enoyl-[acyl-carrier protein] reductase I: fabI, EI983_11595.
trans-2,3-Dehydroacyl-[acyl-carrier protein] <=> Acyl-[acyl-carrier protein]. Acyl-[acyl-carrier protein] + NADP+ <=> trans-2,3-Dehydroacyl-[acyl-carrier protein] + NADPH + H+ (R01404, EC 1.3.1.10). Catalysed by enoyl-[acyl-carrier protein] reductase I: fabI, EI983_11595.
Hexadecanoyl-[acp] + Malonyl-[acyl-carrier protein] => 3-Oxostearoyl-[acp]. Hexadecanoyl-[acp] + Malonyl-[acyl-carrier protein] <=> 3-Oxostearoyl-[acp] + Acyl-carrier protein + CO2 (R07762, EC 2.3.1.179, 2.3.1.41). Catalysed by 3-oxoacyl-[acyl-carrier-protein] synthase I: EI983_11600; 3-oxoacyl-[acyl-carrier-protein] synthase II: fabF.
3-Oxostearoyl-[acp] <=> (3R)-3-Hydroxyoctadecanoyl-[acyl-carrier protein]. 3-Oxostearoyl-[acp] + NADPH + H+ <=> (3R)-3-Hydroxyoctadecanoyl-[acyl-carrier protein] + NADP+ (R07763, EC 1.1.1.100). Catalysed by 3-oxoacyl-[acyl-carrier protein] reductase: EI983_06940, EI983_00880, fabG, EI983_06970.
(3R)-3-Hydroxyoctadecanoyl-[acyl-carrier protein] <=> (2E)-Octadecenoyl-[acp]. (3R)-3-Hydroxyoctadecanoyl-[acyl-carrier protein] <=> (2E)-Octadecenoyl-[acp] + H2O (R07764, EC 2.3.1.-, 4.2.1.-). Catalysed by 3-hydroxyacyl-[acyl-carrier-protein] dehydratase: fabZ.
(2E)-Octadecenoyl-[acp] <=> Octadecanoyl-[acyl-carrier protein]. (2E)-Octadecenoyl-[acp] + NADH + H+ <=> Octadecanoyl-[acyl-carrier protein] + NAD+ (R07765, EC 1.3.1.9). Catalysed by enoyl-[acyl-carrier protein] reductase I: fabI, EI983_11595.
trans-Dec-2-enoyl-[acp] <=> cis-Dec-3-enoyl-[acp] (R07639, EC 5.3.3.14). Catalysed by 3-hydroxyacyl-[acyl-carrier protein] dehydratase / trans-2-decenoyl-[acyl-carrier protein] isomerase: EI983_11610.
Long-chain fatty acid => Long-chain acyl-CoA. ATP + Long-chain fatty acid + CoA <=> AMP + Diphosphate + Long-chain acyl-CoA (R00390, EC 6.2.1.3). Catalysed by long-chain-fatty-acid---CoA ligase: EI983_01065, EI983_12665.

Other genes on the map
EI983_16800: acyl carrier protein [K02078]
EI983_10130: acyl carrier protein [K02078]
EI983_07645: acyl carrier protein [K02078]

Modules complete in this genome
beta-Oxidation, acyl-CoA synthesis (M00086)
Fatty acid biosynthesis, initiation (M00082)
Fatty acid biosynthesis, elongation (M00083)
